O-Antigen nucleotide sugar biosynthesis - Paracoccus albus
KEGG pathway pals00541
Organism: Paracoccus albus (Prokaryotes > Bacteria > Alphaproteobacteria > Paracoccus)
Genes are placed on KEGG's reference pathway by orthology. The organism may not use every step.
Only part of this genome's gene assignments is listed here.
Class: Metabolism > Glycan biosynthesis and metabolism

dTDP-L-Rha biosynthesis, Glc-1P => dTDP-L-Rha (module M00793, complete in this genome):
1) D-Glucose 1-phosphate => dTDP-glucose. dTTP + D-Glucose 1-phosphate <=> Diphosphate + dTDP-glucose (R02328, EC 2.7.7.24). Catalysed by glucose-1-phosphate thymidylyltransferase: rfbA (PAF20_13665).
2) dTDP-glucose => dTDP-4-oxo-6-deoxy-D-glucose. dTDP-glucose <=> dTDP-4-oxo-6-deoxy-D-glucose + H2O (R06513, EC 4.2.1.46). Catalysed by dTDP-glucose 4,6-dehydratase: rfbB (PAF20_13655).
3) dTDP-4-oxo-6-deoxy-D-glucose <=> dTDP-4-dehydro-beta-L-rhamnose (R06514, EC 5.1.3.13). Catalysed by dTDP-4-dehydrorhamnose 3,5-epimerase: rfbC (PAF20_13650).
4) dTDP-4-dehydro-beta-L-rhamnose => dTDP-L-rhamnose. dTDP-L-rhamnose + NADP+ <=> dTDP-4-dehydro-beta-L-rhamnose + NADPH + H+ (R02777, EC 1.1.1.133). Catalysed by dTDP-4-dehydrorhamnose reductase: rfbD (PAF20_13660).

UDP-ManNAcA biosynthesis, UDP-GlcNAc => UDP-ManNAcA (module M01014, complete in this genome):
1) UDP-N-acetyl-alpha-D-glucosamine <=> UDP-N-acetyl-D-mannosamine (R00420, EC 5.1.3.14). Catalysed by UDP-N-acetylglucosamine 2-epimerase (non-hydrolysing): wecB (PAF20_17375).
2) UDP-N-acetyl-D-mannosamine => UDP-N-acetyl-D-mannosaminouronate. UDP-N-acetyl-D-mannosamine + 2 NAD+ + H2O <=> UDP-N-acetyl-D-mannosaminouronate + 2 NADH + 2 H+ (R03317, EC 1.1.1.336). Catalysed by UDP-N-acetyl-D-mannosaminuronic acid dehydrogenase: wecC (PAF20_17370).

CMP-KDO biosynthesis, ribulose-5P => CMP-KDO (module M00063, partly present):
1) D-Ribulose 5-phosphate <=> D-Arabinose 5-phosphate. Reaction R01530.
2) D-Arabinose 5-phosphate => 3-Deoxy-D-manno-octulosonate 8-phosphate. 3-Deoxy-D-manno-octulosonate 8-phosphate + Orthophosphate <=> Phosphoenolpyruvate + D-Arabinose 5-phosphate + H2O (R03254, EC 2.5.1.55). Catalysed by 2-dehydro-3-deoxyphosphooctonate aldolase (KDO 8-P synthase): kdsA (PAF20_03610).
3) 3-Deoxy-D-manno-octulosonate 8-phosphate => 3-Deoxy-D-manno-octulosonate. Reaction R03350.
4) 3-Deoxy-D-manno-octulosonate => CMP-3-deoxy-D-manno-octulosonate. CTP + 3-Deoxy-D-manno-octulosonate <=> Diphosphate + CMP-3-deoxy-D-manno-octulosonate (R03351, EC 2.7.7.38). Catalysed by 3-deoxy-manno-octulosonate cytidylyltransferase (CMP-KDO synthetase): kdsB (PAF20_16025).

Further reactions:
- UDP-glucose => UDP-glucuronate. UDP-glucose + H2O + 2 NAD+ <=> UDP-glucuronate + 2 NADH + 2 H+ (R00286, EC 1.1.1.22). Catalysed by UDPglucose 6-dehydrogenase: PAF20_15460.
- D-Mannose 1-phosphate <=> GDP-mannose. GTP + D-Mannose 1-phosphate <=> Diphosphate + GDP-mannose (R00885, EC 2.7.7.13). Catalysed by mannose-1-phosphate guanylyltransferase / mannose-6-phosphate isomerase: PAF20_07415.
- D-Glucose 1-phosphate <=> UDP-glucose. UTP + D-Glucose 1-phosphate <=> Diphosphate + UDP-glucose (R00289, EC 2.7.7.9). Catalysed by UTP--glucose-1-phosphate uridylyltransferase: PAF20_16015.
- N-Acetyl-alpha-D-glucosamine 1-phosphate => UDP-N-acetyl-alpha-D-glucosamine. UTP + N-Acetyl-alpha-D-glucosamine 1-phosphate <=> Diphosphate + UDP-N-acetyl-alpha-D-glucosamine (R00416, EC 2.7.7.23). Catalysed by bifunctional UDP-N-acetylglucosamine pyrophosphorylase / glucosamine-1-phosphate N-acetyltransferase: glmU (PAF20_00140).

Modules complete in this genome:
- dTDP-L-Rha biosynthesis, Glc-1P => dTDP-L-Rha (M00793)
- UDP-ManNAcA biosynthesis, UDP-GlcNAc => UDP-ManNAcA (M01014)
